A KEGG organism pathway
Organism: Dipodomys merriami (Merriam's kangaroo rat) (Eukaryotes > Animals > Mammals > Rodents)
Genes are placed on KEGG's reference pathway by orthology. The organism may not use every step.
Only part of this genome's gene assignments is listed here.

## Genes
- Senp2 (138832201): sentrin-specific protease 2 (axin associating molecule) [K03345; EC 3.4.22.68]
- Nmd3 (138827333): 60S ribosomal export protein NMD3 [K07562]
- 138815663: GTP-binding nuclear protein Ran [K07936]
- Ran (138828770): GTP-binding nuclear protein Ran [K07936]
- Tpr (138835730): nucleoprotein TPR [K09291]
- Ube2i (138825403): ubiquitin-conjugating enzyme E2 I [K10577]
- Sumo2 (138807350): small ubiquitin-related modifier [K12160]
- 138809286: small ubiquitin-related modifier [K12160]
- 138809631: small ubiquitin-related modifier [K12160]
- Sumo1 (138825046): small ubiquitin-related modifier [K12160]
- Sumo3 (138832602): small ubiquitin-related modifier [K12160]
- Rgpd4 (138804346): E3 SUMO-protein ligase RanBP2 [K12172; EC 2.3.2.-]
- Ddx39b (138828254): ATP-dependent RNA helicase UAP56/SUB2 [K12812; EC 5.6.2.7]
- Acin1 (138829068): apoptotic chromatin condensation inducer in the nucleus [K12875]
- Rbm8a (138817187): RNA-binding protein 8A [K12876]
- Magoh (138803327): protein mago nashi [K12877]
- 138820108: protein mago nashi [K12877]
- Thoc1 (138832096): THO complex subunit 1 [K12878]
- Thoc2 (138840083): THO complex subunit 2 [K12879]
- Thoc3 (138837606): THO complex subunit 3 [K12880]
- Alyref (138833257): THO complex subunit 4 [K12881]
- Ncbp1 (138819070): nuclear cap-binding protein subunit 1 [K12882]
- Ncbp2 (138832250): nuclear cap-binding protein subunit 2 [K12883]
- Eif4a3 (138833226): ATP-dependent RNA helicase [K13025; EC 5.6.2.7]
- Pnn (138830591): pinin [K13114]
- Snupn (138841803): snurportin-1 [K13151]
- Srrm1 (138838292): serine/arginine repetitive matrix protein 1 [K13171]
- Thoc5 (138808393): THO complex subunit 5 [K13174]
- Thoc7 (138824725): THO complex subunit 7 [K13176]
- 138840044: THO complex subunit 7 [K13176]
- Nxt1 (138816664): NTF2-related export protein 1/2 [K14285]
- 138831782: NTF2-related export protein 1/2 [K14285]
- Nxt2 (138840131): NTF2-related export protein 1/2 [K14285]
- Xpot (138803850): exportin-T [K14288]
- Xpo5 (138828037): exportin-5 [K14289]
- 138809141: phosphorylated adapter RNA export protein [K14291]
- Kpnb1 (138831094): importin subunit beta-1 [K14293]
- Pym1 (138841735): partner of Y14 and mago [K14294]
- Nup153 (138828417): nuclear pore complex protein Nup153 [K14296]
- Nup98 (138836447): nuclear pore complex protein Nup98-Nup96 [K14297]
- Rae1 (138805296): mRNA export factor [K14298]
- Nup133 (138810848): nuclear pore complex protein Nup133 [K14300]
- Nup107 (138804107): nuclear pore complex protein Nup107 [K14301]
- Nup37 (138838074): nuclear pore complex protein Nup37 [K14302]
- Nup160 (138833900): nuclear pore complex protein Nup160 [K14303]
- Nup85 (138807346): nuclear pore complex protein Nup85 [K14304]
- Nup43 (138819441): nuclear pore complex protein Nup43 [K14305]
- Nup62 (138812768): nuclear pore complex protein Nup62 [K14306]
- Nup58 (138814158): nucleoporin p58/p45 [K14307]
- Nup54 (138820810): nuclear pore complex protein Nup54 [K14308]
- Nup93 (138806914): nuclear pore complex protein Nup93 [K14309]
- Nup205 (138809821): nuclear pore complex protein Nup205 [K14310]
- Nup188 (138822201): nuclear pore complex protein Nup188 [K14311]
- Nup155 (138840734): nuclear pore complex protein Nup155 [K14312]
- Nup35 (138825149): nuclear pore complex protein Nup53 [K14313]
- Ndc1 (138803324): nucleoporin NDC1 [K14315]
- Pom121l2 (138828308): nuclear pore complex protein Nup121 [K14316]
- Pom121c (138834874): nuclear pore complex protein Nup121 [K14316]
- Nup214 (138822228): nuclear pore complex protein Nup214 [K14317]
- Nup88 (138813305): nuclear pore complex protein Nup88 [K14318]
- Rangap1 (138811789): Ran GTPase-activating protein 1 [K14319]
- Aaas (138837033): aladin [K14320]
- Nup42 (138809512): nucleoporin-like protein 2 [K14321]
- Casc3 (138831047): protein CASC3 [K14323]
- Sap18 (138814171): histone deacetylase complex subunit SAP18 [K14324]
- Upf1 (138817671): regulator of nonsense transcripts 1 [K14326; EC 5.6.2.5, 5.6.2.3]
- Upf2 (138805566): regulator of nonsense transcripts 2 [K14327]
- 138813944: regulator of nonsense transcripts 3 [K14328]
- Upf3b (138840098): regulator of nonsense transcripts 3 [K14328]
- Kpna5 (138803152): importin subunit alpha-6/7 [K15042]
- Kpna6 (138818004): importin subunit alpha-6/7 [K15042]
- Kpna2 (138807382): importin subunit alpha-1/8 [K15043]
- Kpna7 (138834818): importin subunit alpha-1/8 [K15043]
- Tnpo3 (138809778): transportin-3 [K15436]
- Cse1l (138805255): exportin-2 (importin alpha re-exporter) [K18423]
- Xpo7 (138823334): exportin-7 [K18460]
- Gle1 (138822188): nucleoporin GLE1 [K18723]
- Tnpo1 (138832991): transportin-1 [K18752]
- Ipo4 (138829440): importin-4 [K20221]
- Ipo5 (138814009): importin-5 [K20222]
- Ipo7 (138836515): importin-7 [K20223]
- Ipo9 (138841188): importin-9 [K20224]
- Tmem33 (138820814): transmembrane protein 33 [K20724]
- Kpna3 (138812182): importin subunit alpha-4/3 [K23583]
- Kpna4 (138827336): importin subunit alpha-4/3 [K23583]
- Kpna1 (138832303): importin subunit alpha-5 [K23940]
- Ahctf1 (138827590): protein ELYS [K25129]
- Ipo11 (138840818): importin-11 [K25201]
- Xpo4 (138814176): exportin-4 [K25203]
- Xpo6 (138815034): exportin-6 [K25204]
- 138841698: exportin-6 [K25204]

The pathway described above: Nucleocytoplasmic transport - Dipodomys merriami (Merriam's kangaroo rat)
KEGG pathway dmer03013
Class: Genetic Information Processing > Translation
